Pathway: Glycine, serine and threonine metabolism - Spiroplasma diminutum
KEGG pathway sdi00260
Organism: Spiroplasma diminutum (Prokaryotes > Bacteria > Mycoplasmatota > Spiroplasma)
Genes are placed on KEGG's reference pathway by orthology. The organism may not use every step.
Class: Metabolism > Amino acid metabolism

Reactions:
- Glycine <=> L-Serine. 5,10-Methylenetetrahydrofolate + Glycine + H2O <=> Tetrahydrofolate + L-Serine (R00945, EC 2.1.2.1). Catalysed by glycine hydroxymethyltransferase: glyA (SDIMI_v3c04800).
- Dihydrolipoylprotein => Lipoylprotein. Dihydrolipoylprotein + NAD+ <=> Lipoylprotein + NADH + H+ (R03815, EC 1.8.1.4). Catalysed by dihydrolipoyl dehydrogenase: pdhD (SDIMI_v3c07890).
- 2-Phospho-D-glycerate <=> 3-Phospho-D-glycerate (R01518, EC 5.4.2.12). Catalysed by 2,3-bisphosphoglycerate-independent phosphoglycerate mutase: pgm (SDIMI_v3c01560).
